EMBL GEMs Marinomonas posidonica IVIA Po 181: Murein Biosynthesis
Organism: Marinomonas posidonica IVIA Po 181
11 reactions and 7 genes.
The model file names no subsystems; reactions are grouped by the subsystem or pathway that their identifiers have in BiGG, VMH, KEGG or MetaCyc, so a group may be only a fragment of its pathway.

reaction | equation | compartment | EC | gene rule | PMID
MDDCP5pp: Murein D,D-carboxypeptidase (murein5p3p) (periplasm) | H2O + Two linked disacharide pentapeptide and tripeptide murein units (uncrosslinked, middle of chain) → D-Alanine + Two linked disacharide tetrapeptide and tripeptide murein units (uncrosslinked, middle of chain) | periplasm | 3.4.16.4 | WP_013795749.1 | -
MLDCP2Bpp: Murein L,D-carboxypeptidase (murein4p3p) (periplasm) | H2O + Two linked disacharide tetrapeptide and tripeptide murein units (uncrosslinked, middle of chain) → D-Alanine + Two linked disacharide tripeptide murein units (uncrosslinked, middle of chain) | periplasm | 3.4.17.13 | - | -
MPTG: Murein polymerizing transglycosylase | 2 Undecaprenyl-diphospho-N-acetylmuramoyl-(N-acetylglucosamine)-L-ala-D-glu-meso-2,6-diaminopimeloyl-D-ala-D-ala [cytosol] → 2 H+ [cytosol] + 2 Undecaprenyl diphosphate [cytosol] + Two linked disacharide pentapeptide murein units (uncrosslinked, middle of chain) [periplasm] | several | - | WP_013794696.1 or WP_013797168.1 or WP_013797714.1 or (WP_013797168.1 and WP_013797788.1) or (WP_013797714.1 and WP_013797788.1) | -
MCTP1App: Murein crosslinking transpeptidase 1A:(A2pm->D-ala) (periplasm) | Two linked disacharide pentapeptide murein units (uncrosslinked, middle of chain) → D-Alanine + Two disacharide linked murein units, pentapeptide crosslinked tetrapeptide (A2pm->D-ala) (middle of chain) | periplasm | - | WP_013794696.1 or WP_013795745.1 or WP_013795968.1 or WP_013797168.1 or WP_013797714.1 | -
MDDCP1pp: Murein D,D-carboxypeptidase (murein5px4p) (periplasm) | H2O + Two disacharide linked murein units, pentapeptide crosslinked tetrapeptide (A2pm->D-ala) (middle of chain) → D-Alanine + Two disacharide linked murein units, tetrapeptide corsslinked tetrapeptide (A2pm->D-ala) (middle of chain) | periplasm | 3.4.16.4 | WP_013795749.1 | -
MCTP1Bpp: Murein crosslinking transpeptidase 1B:(A2pm->A2pm) (periplasm) | Two linked disacharide pentapeptide murein units (uncrosslinked, middle of chain) → D-Alanyl-D-alanine + Two disacharide linked murein units, pentapeptide corsslinked tripeptide (A2pm->A2pm) (middle of chain) | periplasm | - | WP_013794696.1 or WP_013797168.1 or WP_013797714.1 | -
MDDCP3pp: Murein D,D-carboxypeptidase (murein5p5p) (periplasm) | H2O + Two linked disacharide pentapeptide murein units (uncrosslinked, middle of chain) → D-Alanine + Two linked disacharide pentapeptide and tetrapeptide murein units (uncrosslinked, middle of chain) | periplasm | 3.4.16.4 | WP_013795749.1 | -
MDDCP4pp: Murein D,D-carboxypeptidase (murein5p4p) (periplasm) | H2O + Two linked disacharide pentapeptide and tetrapeptide murein units (uncrosslinked, middle of chain) → D-Alanine + Two linked disacharide tetrapeptide murein units (uncrosslinked, middle of chain) | periplasm | 3.4.16.4 | WP_013795749.1 | -
MPTG2: Murein polymerizing transglycosylase 2 (three linked units) | Undecaprenyl-diphospho-N-acetylmuramoyl-(N-acetylglucosamine)-L-ala-D-glu-meso-2,6-diaminopimeloyl-D-ala-D-ala [cytosol] + Two linked disacharide pentapeptide murein units (uncrosslinked, middle of chain) [periplasm] → H+ [cytosol] + Undecaprenyl diphosphate [cytosol] + Three linked disacharide pentapeptide murein units (uncrosslinked, middle of chain) [periplasm] | several | - | WP_013794696.1 or WP_013797168.1 or WP_013797714.1 or (WP_013797168.1 and WP_013797788.1) or (WP_013797714.1 and WP_013797788.1) | -
MCTP2App: Murein crosslinking transpeptidase 1A:(A2pm->D-ala) (periplasm) | Three linked disacharide pentapeptide murein units (uncrosslinked, middle of chain) → 2 D-Alanine + Three disacharide linked murein units (pentapeptide crosslinked tetrapeptide (A2pm->D-ala) tetrapeptide corsslinked tetrapeptide (A2pm->D-ala)) (middle of chain) | periplasm | - | WP_013794696.1 or WP_013795745.1 or WP_013795968.1 or WP_013797168.1 or WP_013797714.1 | -
MDDCP2pp: Murein D,D-carboxypeptidase (murein5px4px4p) (periplasm) | H2O + Three disacharide linked murein units (pentapeptide crosslinked tetrapeptide (A2pm->D-ala) tetrapeptide corsslinked tetrapeptide (A2pm->D-ala)) (middle of chain) → D-Alanine + Three disacharide linked murein units (tetrapeptide crosslinked tetrapeptide (A2pm->D-ala) & tetrapeptide corsslinked tetrapeptide (A2pm->D-ala)) (middle of chain) | periplasm | 3.4.16.4 | WP_013795749.1 | -

Genes: WP_013794696.1, WP_013795745.1, WP_013795968.1, WP_013797168.1, WP_013797714.1, WP_013795749.1, WP_013797788.1